Pathway: Tetracycline biosynthesis - Kutzneria albida
KEGG pathway kal00253
Organism: Kutzneria albida (Prokaryotes > Bacteria > Actinomycetota > Kutzneria)
Derived from the reference map by orthology, which does not show that the pathway is active here.
Class: Metabolism > Metabolism of terpenoids and polyketides

[Reactions]
  6-Methylpretetramide => 4-Hydroxy-6-methylpretetramide. 6-Methylpretetramide + NADPH + Oxygen + H+ <=> 4-Hydroxy-6-methylpretetramide + NADP+ + H2O (R05463, EC 1.14.13.232). Catalysed by 6-methylpretetramide 4-monooxygenase: KALB_7826.
  4-Hydroxy-6-methylpretetramide => 4-Keto-anhydrotetracycline. 4-Hydroxy-6-methylpretetramide + NADPH + Oxygen + H+ <=> 4-Keto-anhydrotetracycline + NADP+ + H2O (R05462, EC 1.14.13.233). Catalysed by 6-methylpretetramide 4-monooxygenase / 4-hydroxy-6-methylpretetramide 12a-monooxygenase: KALB_7834.
  6-Methylpretetramide => 4-Keto-anhydrotetracycline. 6-Methylpretetramide + 2 NADPH + 2 H+ + 2 Oxygen <=> 4-Keto-anhydrotetracycline + 2 NADP+ + 2 H2O (R09190, EC 1.14.13.232, 1.14.13.233). Catalysed by 6-methylpretetramide 4-monooxygenase / 4-hydroxy-6-methylpretetramide 12a-monooxygenase: KALB_7834.
  Malonyl-CoA + Malonamoyl-[acyl-carrier protein] => 18-Carbamoyl-3,5,7,9,11,13,15,17-octaoxooctadecanoyl-[acp]. Malonamoyl-[acyl-carrier protein] + 8 Malonyl-CoA <=> 18-Carbamoyl-3,5,7,9,11,13,15,17-octaoxooctadecanoyl-[acp] + 8 CO2 + 8 CoA (R11516, EC 2.3.1.260). Catalysed by minimal PKS ketosynthase (KS/KS alpha): KALB_7831; minimal PKS chain-length factor (CLF/KS beta): KALB_7830; minimal PKS acyl carrier protein: KALB_7829.
  18-Carbamoyl-3,5,7,9,11,13,15,17-octaoxooctadecanoyl-[acp] => C-9 Reduced nonaketamide. 18-Carbamoyl-3,5,7,9,11,13,15,17-octaoxooctadecanoyl-[acp] + NADPH + H+ <=> C-9 Reduced nonaketamide + NADP+ (R06642, EC 1.1.1.-). Catalysed by ketoreductase: KALB_7825.
  Nonaketamide monocyclic intermediate <=> Nonaketamide tricyclic intermediate (R09188). Catalysed by cyclase: KALB_7821.

[Other genes on the map]
  KALB_2183: hypothetical protein [K21297; EC 1.5.1.36]
  KALB_5899: hypothetical protein [K21297; EC 1.5.1.36]
  KALB_6285: hypothetical protein [K21297; EC 1.5.1.36]

[Modules complete in this genome]
  Type II polyketide backbone biosynthesis, acyl-CoA + malonyl-CoA => polyketide (M00778)
